7,8-dihydroneopterin triphosphate biosynthesis in Grantiella picta

Class: Cofactor biosynthesis. Proteins placed by automatic annotation (unreviewed entries).

Sub-pathway: 7,8-dihydroneopterin triphosphate from GTP
Step 1 of 1: GTP cyclohydrolase I (EC 3.5.4.16). Genes: Gch1 (GRAPIC_R04180, A0A7K6ELY9)
  GTP + H2O = 7,8-dihydroneopterin 3'-triphosphate + formate + H(+) [RHEA:17473]
